Organism: Eragrostis curvula
Source: MapMan bin assignment (PLAZA 5.0)

Genes assigned to this bin (4):
EJB05_40459, EJB05_41637, EJB05_44260, EJB05_48072

MapMan bin: Lipid metabolism > lipid degradation > triacylglycerol lipase activities > diacyl-/triacylglycerol lipase activities > lipase (LIP)
Identifier: 5.7.1.2.2
Parent bin: Lipid metabolism > lipid degradation > triacylglycerol lipase activities > diacyl-/triacylglycerol lipase activities
